A KEGG organism pathway
Organism: Corynebacterium rhinophilum (Prokaryotes > Bacteria > Actinomycetota > Corynebacterium)
Derived from the reference map by orthology, which does not show that the pathway is active here.
Only part of this genome's gene assignments is listed here.

[Reactions]
Cys-Gly => Glycine + L-Cysteine. Cys-Gly + H2O <=> L-Cysteine + Glycine (R00899, EC 3.4.11.2). Catalysed by aminopeptidase N: pepN (QP973_009530), pepN (QP973_012185).
R-S-Cysteinylglycine => S-Substituted L-cysteine + Glycine. R-S-Cysteinylglycine + H2O <=> S-Substituted L-cysteine + Glycine (R04951, EC 3.4.11.2). Catalysed by aminopeptidase N: pepN.
NADP+ => NADPH. 6-Phospho-D-gluconate + NADP+ <=> D-Ribulose 5-phosphate + CO2 + NADPH + H+ (R01528, EC 1.1.1.44). Catalysed by 6-phosphogluconate dehydrogenase: gndA (QP973_006285).
NADP+ => NADPH. beta-D-Glucose 6-phosphate + NADP+ <=> D-Glucono-1,5-lactone 6-phosphate + NADPH + H+ (R02736, EC 1.1.1.363, 1.1.1.49). Catalysed by glucose-6-phosphate 1-dehydrogenase: zwf (QP973_006760).

The pathway described above: Glutathione metabolism - Corynebacterium rhinophilum
KEGG pathway crhn00480
Class: Metabolism > Metabolism of other amino acids
